Oxidative phosphorylation - Venatoribacter cucullus
KEGG pathway vcw00190
Organism: Venatoribacter cucullus (Prokaryotes > Bacteria > other Gammaproteobacteria > Venatoribacter)
Derived from the reference map by orthology, which does not show that the pathway is active here.
Class: Metabolism > Energy metabolism

## Reactions
* Succinate + Quinone => Fumarate + Hydroquinone. Quinone + Succinate <=> Hydroquinone + Fumarate (R02164, EC 1.3.5.1). Catalysed by succinate dehydrogenase flavoprotein subunit: GJQ55_05925; succinate dehydrogenase iron-sulfur subunit: sdhB (GJQ55_05930); succinate dehydrogenase cytochrome b subunit: sdhC (GJQ55_05915); succinate dehydrogenase membrane anchor subunit: sdhD (GJQ55_05920).

## Other genes on the map
* GJQ55_10985: FAD-dependent oxidoreductase [K03885; EC 1.6.5.9]
* petA (GJQ55_11290): ubiquinol-cytochrome c reductase iron-sulfur subunit [K00411; EC 7.1.1.8]
* GJQ55_11285: cytochrome b [K00412]
* GJQ55_11280: cytochrome c1 [K00413]
* ccoN (GJQ55_07585): cytochrome-c oxidase, cbb3-type subunit I [K00404; EC 7.1.1.9]
* ccoO (GJQ55_07590): cytochrome-c oxidase, cbb3-type subunit II [K00405]
* GJQ55_07595: CcoQ/FixQ family Cbb3-type cytochrome c oxidase assembly chaperone [K00407]
* ccoP (GJQ55_07600): cytochrome-c oxidase, cbb3-type subunit III [K00406]
* GJQ55_01265: cytochrome bd-I ubiquinol oxidase subunit CydA [K00425; EC 7.1.1.7]
* cydB (GJQ55_01270): cytochrome d ubiquinol oxidase subunit II [K00426; EC 7.1.1.7]
* cydX (GJQ55_01275): cytochrome bd-I oxidase subunit CydX [K00424; EC 7.1.1.7]
* GJQ55_13120: F0F1 ATP synthase subunit alpha [K02111; EC 7.1.2.2, 7.2.2.1]
* atpD (GJQ55_13110): F0F1 ATP synthase subunit beta [K02112; EC 7.1.2.2, 7.2.2.1]
* atpG (GJQ55_13115): F0F1 ATP synthase subunit gamma [K02115]
* GJQ55_13125: F0F1 ATP synthase subunit delta [K02113]
* GJQ55_13105: F0F1 ATP synthase subunit epsilon [K02114]
* atpB (GJQ55_13140): F0F1 ATP synthase subunit A [K02108]
* GJQ55_13130: F0F1 ATP synthase subunit B [K02109]
* atpE (GJQ55_13135): F0F1 ATP synthase subunit C [K02110]
* GJQ55_02765: inorganic diphosphatase [K01507; EC 3.6.1.1]
* ppk1 (GJQ55_00650): polyphosphate kinase 1 [K00937; EC 2.7.4.1]
* ppk2 (GJQ55_07740): polyphosphate kinase 2 [K22468; EC 2.7.4.34]

## Modules complete in this genome
* Cytochrome c oxidase, cbb3-type (M00156)
* Cytochrome bd ubiquinol oxidase (M00153)
* Succinate dehydrogenase, prokaryotes (M00149)
* Cytochrome bc1 complex respiratory unit (M00151)
* F-type ATPase, prokaryotes and chloroplasts (M00157)
